Path2Models BMID000000142260: Polyketide sugar unit biosynthesis
Organism: Candidatus Nitrosopumilus koreensis AR1
2 reactions and 2 genes.
The model assigns no subsystems; reactions are grouped by the KEGG pathway of their KEGG reaction, so a group may be only a fragment of its pathway. Arrows are two-way because the pipeline did not curate directions.

1. dTDP-6-deoxy-L-talose:NADP+ 4-oxidoreductase (MNXR19172_i), EC 1.1.1.133, 1.1.1.134
   H(+) + dTDP-4-dehydro-6-deoxy-L-mannose(2-) + NADPH ⇌ NADP(+) + dTDP-6-deoxy-beta-L-mannose  (intracellular)
   Genes: NKOR_RS00430

2. dTDP-4-dehydro-6-deoxy-D-glucose 3,5-epimerase (MNXR20325_i), EC 5.1.3.13
   dTDP-4-dehydro-6-deoxy-L-mannose(2-) ⇌ dTDP-4-dehydro-6-deoxy-alpha-D-glucose  (intracellular)
   Genes: rfbC